# Circadian rhythm - fly - Acinonyx jubatus (cheetah)
KEGG pathway aju04711
Organism: Acinonyx jubatus (cheetah) (Eukaryotes > Animals > Mammals > Carnivora)
The steps and any description are KEGG's general ones. This genome's genes are matched to them by orthology.
Class: Organismal Systems > Environmental adaptation

Circadian rhythm is an internal biological clock, which enables to sustain an approximately 24-hour rhythm in the absence of environmental cues. In the fruit fly Drosophila melanogaster, seven genes that contribute to the central clock function are known: period (per), timeless (tim), Clock (Clk), cycle (cyc), vrille (vri), double-time (dbt), and shaggy (sgg). The core of the circadian clock consists of molecular feedback loops where per and tim gene products (PER and TIM proteins) eventually turn off their own transcription. The CLK/CYC heterodimer activates transcription of per and tim genes, while the PER and TIM repressor proteins accumulate in the cytoplasm. After nuclear entry of PER and TIM, transcription is inhibited by direct binding of the PER/TIM heterodimer to the CLK/CYC heterodimer. This shutoff lasts until the PER and TIM proteins are degraded allowing a new round of transcription to occur.

## Interactions and regulation (reference wiring, genes placed by orthology)
CSNK1E phosphorylates PER2.
PER2 activates the complex of CSNK1E + PER2.
The complex of CSNK1E + PER2 changes state to the complex of CSNK1E + PER2.
The complex of CSNK1E + PER2 changes state to the complex of CSNK1E + PER2.
The complex of CSNK1E + PER2 inhibits the complex of BMAL1 + CLOCK.
The complex of BMAL1 + CLOCK induces expression of PER2 and HLF.
HLF induces expression of CLOCK and BMAL1.
LSM12 indirectly activates PER2.

## Genes
CLOCK (106971676): circadian locomoter output cycles protein kaput isoform X2 [K02223; EC 2.3.1.48]
BMAL1 (106971847): basic helix-loop-helix ARNT-like protein 1 isoform X10 [K02296]
PER2 (106967109): period circadian protein homolog 2 isoform X1 [K02633]
GSK3B (106968274): glycogen synthase kinase-3 beta isoform X2 [K03083; EC 2.7.11.26]
CSNK1E (106981010): casein kinase I isoform X1 [K08960; EC 2.7.11.1]
HLF (106989962): hepatic leukemia factor [K09057]
LSM12 (106974276): protein LSM12 [K23643]
